Exchange and demand reactions in Lactobacillus crustorum MN047
Subsystem of EMBL GEMs Lactobacillus crustorum MN047, a genome-scale metabolic model of Lactobacillus crustorum MN047. It holds 147 reactions.

Boundary reactions, extracellular space, both ways: (S)-Propane-1,2-diol; D-Glucose; H2O; H+; 2 Hydroxymethyl phenol; 2-Oxobutanoate; 3,4-Dihydroxybenzoate; L-Leucine; L-alanine-D-glutamate-meso-2,6-diaminoheptanedioate; L-Alanine; Chloride; L-alanine-D-glutamate-meso-2,6-diaminoheptanedioate-D-alanine; Dextrin; L Arabinitol; 4-Aminobutanoate; Acetaldehyde; Acetate; Choline; N-Acetylmuramate; Phosphate; Riboflavin; Inosine; Ammonium; Agmatine; L-Malate; D-Alanyl-D-alanine; L-Asparagine; L-Cysteine; D-Alanine; L-Glutamine; Glycine; L-Serine; L-Threonine; L-Arginine; Cys-Gly; N-Acetyl-D-glucosamine(anhydrous)N-Acetylmuramic acid; D Arabinose; Fe3+; Arbutin; L-Lysine; Ornithine; L-Phenylalanine; Potassium; L-Proline; Beta-Alanine; Cellobiose; Methanol; Alpha Methyl D glucoside; Beta Methylglucoside; R R 2 3 Butanediol; Butyrate (n-C4:0); Benzyl alcohol; Benzoate; Calcium; Choline sulfate; Chorismate; Citrate; Magnesium; Mn2+; Co2+; Zinc; Succinate; CO2; L-Carnitine; Cytosine; Cu2+; O2; L-Glutamate; Cytidine; D-Lactate; Deoxyribose; D-Serine; Ethanolamine; D-Fructose 6-phosphate; Fe2+; Folate; D-Fructose; D-Glucose 6-phosphate; D-Glucosamine 6-phosphate; D-Glucosamine; Reduced glutathione; D-Gluconate; D Gluconate; Beta-1,3/1,4-glucan (Barley, n=6, Glc beta1->3,4 Glc); Beta-1,3/1,4-glucan (Barley, n=4, Glc beta1->3,4 Glc); Glyoxylate; Glycerol 3-phosphate; D-Glyceraldehyde; Glycine betaine; Glycerol; Oxidized glutathione; Hydrogen peroxide; Guanine; Hydrogen sulfide; L-Histidine; 4-Hydroxyphenylacetate; Hydroquinone; Hypoxanthine; L-Isoleucine; Myo-Inositol; Lactose; Laminaribiose; Maltoheptaose; D-Mannose 6-phosphate; Two linked disacharide pentapeptide murein units (uncrosslinked, middle of chain); Two disacharide linked murein units, pentapeptide crosslinked tetrapeptide (A2pm->D-ala) (middle of chain); Two disacharide linked murein units, pentapeptide corsslinked tripeptide (A2pm->A2pm) (middle of chain); Three linked disacharide pentapeptide murein units (uncrosslinked, middle of chain); Three disacharide linked murein units (pentapeptide crosslinked tetrapeptide (A2pm->D-ala) tetrapeptide corsslinked tetrapeptide (A2pm->D-ala)) (middle of chain); Two disacharide linked murein units, tetrapeptide corsslinked tetrapeptide (A2pm->D-ala) (middle of chain); Three disacharide linked murein units (tetrapeptide crosslinked tetrapeptide (A2pm->D-ala) & tetrapeptide corsslinked tetrapeptide (A2pm->D-ala)) (middle of chain); Two linked disacharide pentapeptide and tetrapeptide murein units (uncrosslinked, middle of chain); Two linked disacharide tetrapeptide murein units (uncrosslinked, middle of chain); Two linked disacharide tetrapeptide and tripeptide murein units (uncrosslinked, middle of chain); Two linked disacharide pentapeptide and tripeptide murein units (uncrosslinked, middle of chain); Melibiose; L-Methionine; L Methionine S oxide; L methionine R oxide; Undecaprenyl-diphospho-N-acetylmuramoyl-(N-acetylglucosamine)-L-ala-D-glu-meso-2,6-diaminopimeloyl-D-ala-D-ala; Undecaprenyl diphosphate; Methanesulfonate; Nicotinate; Nicotinamide; Nitrite; Uridine; Putrescine; Urate; L-Valine; Raffinose; Ribitol; Spermidine; Urea; D-Ribose; Salicin; D-Sorbitol; Sulfur; Sucrose; Thiamin; Thymidine; Trimethylamine; Trimethylamine N-oxide; Undecaprenyl phosphate; Uracil; Xanthine.
Boundary reactions, cytosol, leaves the system: 5'-deoxyribose; 4-hydroxy-5-methyl-3(2H)-furanone.